One subsystem of AGORA2 Enterococcus asini ATCC 700915, a genome-scale metabolic model of Enterococcus asini ATCC 700915, version 2.01: 10 reactions and 3 genes.

1. 1-deoxy-D-xylulose 5-phosphate synthase, EC 4.1.3.37
   Glyceraldehyde 3-phosphate + H+ + Pyruvate -> CO2 + 1-deoxy-D-xylulose 5-phosphate  (cytosol)
   MetaNetX MNXR55306

2. 1-deoxy-D-xylulose reductoisomerase, EC 1.1.1.267
   1-deoxy-D-xylulose 5-phosphate + H+ + NADPH -> 2-C-methyl-D-erythritol 4-phosphate + NADP+  (cytosol)

3. 2-C-methyl-D-erythritol 4-phosphate cytidylyltransferase, EC 2.7.7.60
   2-C-methyl-D-erythritol 4-phosphate + CTP + H+ -> 4-(cytidine 5-diphospho)-2-C-methyl-D-erythritol + Diphosphate  (cytosol)
   MetaNetX MNXR69431

4. 4-(cytidine 5-diphospho)-2-C-methyl-D-erythritol kinase, EC 2.7.1.148
   4-(cytidine 5-diphospho)-2-C-methyl-D-erythritol + ATP -> 2-phospho-4-(cytidine 5-diphospho)-2-C-methyl-D-erythritol + ADP + H+  (cytosol)
   Genes: g.30358.CDS.146
   MetaNetX MNXR1102

5. 2-C-methyl-D-erythritol 2,4-cyclodiphosphate synthase, EC 4.6.1.12
   2-phospho-4-(cytidine 5-diphospho)-2-C-methyl-D-erythritol -> 2-C-methyl-D-erythritol 2,4-cyclodiphosphate + CMP  (cytosol)
   MetaNetX MNXR3474

6. 2C-methyl-D-erythritol 2,4 cyclodiphosphate dehydratase, EC 1.17.7.1
   2-C-methyl-D-erythritol 2,4-cyclodiphosphate + NADH -> 1-hydroxy-2-methyl-2-(E)-butenyl 4-diphosphate + H2O + NAD+  (cytosol)
   MetaNetX MNXR55700

7. 1-hydroxy-2-methyl-2-(E)-butenyl 4-diphosphate reductase (dmpp), EC 1.17.1.2
   1-hydroxy-2-methyl-2-(E)-butenyl 4-diphosphate + H+ + NADH -> Dimethylallyl diphosphate + H2O + NAD+  (cytosol)
   MetaNetX MNXR68731

8. geranylgeranyltranstransferase, EC 2.5.1.81
   2-trans,6-trans,10-trans-geranylgeranyl diphosphate(3-) + Isopentenyl diphosphate -> all-trans-Pentaprenyl diphosphate + Diphosphate  (cytosol)
   Genes: g.30358.CDS.24 or g.30358.CDS.91
   MetaNetX MNXR71442

9. trans-pentaprenyltranstransferase, EC 2.5.1.90
   Isopentenyl diphosphate + all-trans-Pentaprenyl diphosphate -> all-trans-Hexaprenyl diphosphate + Diphosphate  (cytosol)
   Genes: g.30358.CDS.24 or g.30358.CDS.91
   MetaNetX MNXR74519

10. trans-hexaprenyltranstransferase, EC 2.5.1.30
   all-trans-Hexaprenyl diphosphate + Isopentenyl diphosphate -> all-trans-Heptaprenyl diphosphate + Diphosphate  (cytosol)
   Genes: g.30358.CDS.24 and g.30358.CDS.91
   MetaNetX MNXR69238

Genes: g.30358.CDS.146, g.30358.CDS.24, g.30358.CDS.91

Subsystem: Terpenoid backbone biosynthesis